L-leucine degradation in Haematococcus lacustris

Class: Amino-acid degradation. Proteins placed by automatic annotation (unreviewed entries).

Sub-pathway: (S)-3-hydroxy-3-methylglutaryl-CoA from 3-isovaleryl-CoA
Step 2 of 3: methylcrotonoyl-CoA carboxylase (EC 6.4.1.4). Genes: HaLaN_09012 (A0A699YTM9), HaLaN_24916 (A0A699ZW63)
  3-methylbut-2-enoyl-CoA + hydrogencarbonate + ATP = 3-methyl-(2E)-glutaconyl-CoA + ADP + phosphate + H(+) [RHEA:13589]
